# Toll-like receptor signaling pathway - Drosophila virilis
KEGG pathway dvi04620
Organism: Drosophila virilis (Eukaryotes > Animals > Insects > Diptera)
The steps and any description are KEGG's general ones. This genome's genes are matched to them by orthology.
Class: Organismal Systems > Immune system

Interactions and regulation (reference wiring, genes placed by orthology)
* Key: -> activation, -| inhibition, => induced expression, =| repressed expression, --- binding, -+- dissociation, ..> indirect effect, -/- lost interaction, ... state change.
* Rac1 group (Rac1, Rac2, RhoL, Mtl) -> Pi3K92E/Pi3K21B
* Pi3K92E/Pi3K21B -> Akt (indirect effect)
* Akt -> Rel (indirect effect)
* Myd88 -> Fadd; the complex of pll + 116650256 [IRAK4]/6631033 [IRAK4]
* Fadd -> Dredd
* the complex of pll + 116650256 [IRAK4]/6631033 [IRAK4] -> Traf6
* Traf6 -> Tak1
* Tak1 -> IKKbeta; lic; Mkk4/hep (phosphorylation)
* IKKbeta phosphorylates cact
* cact -| Rel
* Mkk4/hep phosphorylates bsk
* bsk phosphorylates Jra
* lic phosphorylates p38b/6635151 [P38]
* p38b/6635151 [P38] -> Jra
* Myd88 -> Traf6
* IKKbeta -> Rel
* Traf6 -> Tak1
* Dsor1 phosphorylates rl
* rl -> Jra
* Myd88 -> pll
* 116650256 [IRAK4]/6631033 [IRAK4] --- Traf6
* 116650256 [IRAK4]/6631033 [IRAK4] -> pll (phosphorylation)

Genes
* Rac1 (6622165): ras-related protein Rac1 [K04392]
* Rac2 (6622534): ras-related protein Rac2 [K04392]
* RhoL (6629803): ras-like GTP-binding protein RhoL [K04392]
* Mtl (6632302): ras-related C3 botulinum toxin substrate 1 [K04392]
* Pi3K92E (6629966): phosphatidylinositol 4,5-bisphosphate 3-kinase catalytic subunit delta isoform [K00922; EC 2.7.1.153]
* Pi3K21B (6628686): phosphatidylinositol 3-kinase regulatory subunit gamma [K02649]
* Akt (6630333): RAC serine/threonine-protein kinase isoform X3 [K04456; EC 2.7.11.1]
* Myd88 (6625696): myeloid differentiation primary response protein MyD88 [K04729]
* Fadd (6622474): fas-associated death domain protein [K02373]
* Dredd (6633308): caspase-8 [K04398; EC 3.4.22.61]
* 116650256: LOW QUALITY PROTEIN: protein Tube-like [K04733; EC 2.7.11.1]
* 6631033: protein Tube [K04733; EC 2.7.11.1]
* pll (6633066): serine/threonine-protein kinase pelle [K04730; EC 2.7.11.1]
* Traf6 (6632039): TNF receptor-associated factor 6 [K03175; EC 2.3.2.27]
* Tab2 (6626085): ataxin-2 homolog isoform X1 [K04404]
* Tak1 (6632056): mitogen-activated protein kinase kinase kinase 7 [K04427; EC 2.7.11.25]
* IKKbeta (6631291): inhibitor of nuclear factor kappa-B kinase subunit beta [K07209; EC 2.7.11.10]
* cact (6627730): NF-kappa-B inhibitor cactus isoform X1 [K04734]
* Rel (6629859): nuclear factor NF-kappa-B p110 subunit [K02580]
* Dsor1 (6631656): dual specificity mitogen-activated protein kinase kinase dSOR1 isoform X1 [K04368; EC 2.7.12.2]
* rl (6629054): mitogen-activated protein kinase ERK-A [K04371; EC 2.7.11.24]
* lic (6633830): dual specificity mitogen-activated protein kinase kinase 6 [K04432; EC 2.7.12.2]
* Mkk4 (6633159): dual specificity mitogen-activated protein kinase kinase 4 [K04430; EC 2.7.12.2]
* hep (6633831): dual specificity mitogen-activated protein kinase kinase hemipterous [K04431; EC 2.7.12.2]
* p38b (6634317): mitogen-activated protein kinase p38b [K04441; EC 2.7.11.24]
* 6635151: mitogen-activated protein kinase p38a [K04441; EC 2.7.11.24]
* bsk (6627383): stress-activated protein kinase JNK [K04440; EC 2.7.11.24]
* Jra (6626359): transcription factor Jra [K04448]
* IKKepsilon (6627493): serine/threonine-protein kinase TBK1 [K05410; EC 2.7.11.10]
